Reactions with no subsystem in Syntrophorhabdus aromaticivorans UI
Subsystem of EMBL GEMs Syntrophorhabdus aromaticivorans UI, a genome-scale metabolic model of Syntrophorhabdus aromaticivorans UI. It holds 14 reactions and 9 genes.

reaction | equation | compartment | EC | gene rule | PMID
ASR2: Arsenate reductase (thioredoxin) | Arsenate + Reduced thioredoxin → Arsenite + H2O + Oxidized thioredoxin | cytosol | 1.20.4.4 | WP_038003216.1 | -
CYSTAi: Cysteine transaminase irreversible | L-Glutamate + Mercaptopyruvate → 2-Oxoglutarate + L-Cysteine | cytosol | 2.6.1.3 | - | -
CYSLY3: Cysteine lyase (nadph) | L-Cysteine + H+ + NADPH → L-Alanine + Hydrogen sulfide + NADP+ | cytosol | - | WP_028895742.1 | -
Growth: Biomass reaction | 0.000215957 10-Formyltetrahydrofolate + 0.497466 L-Alanine + 0.000215957 S-Adenosyl-L-methionine + 0.286451 L-Arginine + 0.233442 L-Asparagine + 0.233442 L-Aspartate + 52.4155 ATP + 0.00504062 Calcium + 0.00504062 Chloride + 0.000557809 CoA + 9.68419e-05 Co2+ + 0.129292 CTP + 0.000686609 Cu2+ + 0.0886878 L-Cysteine + 0.0253397 DATP + 0.0261638 DCTP + 0.0261638 DGTP + 0.0253397 DTTP + 0.000215957 FAD + 0.00650293 Fe2+ + 0.00756142 Fe3+ + 0.254849 L-Glutamine + 0.254849 L-Glutamate + 0.59329 Glycine + 0.208303 GTP + 47.0666 H2O + 0.0917461 L-Histidine + 0.281354 L-Isoleucine + 0.189029 Potassium + 0.436303 L-Leucine + 0.332324 L-Lysine + 0.148832 L-Methionine + 0.00840103 Magnesium + 0.000215957 5,10-Methylenetetrahydrofolate + 0.000669178 Mn2+ + 9.68419e-05 Menaquinol 8 + 0.00177318 NAD+ + 0.000432883 NADP+ + 0.179414 L-Phenylalanine + 0.214074 L-Proline + 0.000215957 Pyridoxal 5'-phosphate + 0.000215957 Riboflavin + 0.208977 L-Serine + 0.004201 Sulfate + 0.000215957 5,6,7,8-Tetrahydrofolate + 0.000215957 Thiamine diphosphate + 0.245675 L-Threonine + 0.0550478 L-Tryptophan + 0.133541 L-Tyrosine + 0.0968419 Undecaprenyl-diphospho-N-acetylmuramoyl-(N-acetylglucosamine)-L-ala-D-glu-meso-2,6-diaminopimeloyl-D-ala-D-ala + 0.139553 UTP + 0.409798 L-Valine + 0.000330231 Zinc → 52.2462 ADP + 52.2462 H+ + 52.242 Phosphate + 0.749462 Diphosphate | cytosol | - | - | -
SCYSSL_1: SCYSSL | 2 Reduced glutathione + S-Sulfo-L-cysteine ⇌ L-Cysteine + Oxidized glutathione + H+ + Sulfite | cytosol | - | - | -
ECOAH5_2: 3 hydroxyacyl CoA dehydratase  3 hydroxydodecanoyl CoA | (S)-3-Hydroxydodecanoyl-CoA ⇌ H2O + Trans Dodec 2 enoyl CoA | cytosol | - | WP_028894053.1 | -
HACD1_2: 3 hydroxyacyl CoA dehydrogenase  acetoacetyl CoA | Acetoacetyl-CoA + H+ + NADH ⇌ NAD+ + S 3 Hydroxybutyryl CoA | cytosol | - | WP_028894278.1 | -
ECOAH1_2: 3 hydroxyacyl CoA dehydratase  3 hydroxybutanoyl CoA | S 3 Hydroxybutyryl CoA ⇌ Crotonoyl-CoA + H2O | cytosol | - | WP_028894053.1 | -
ICH: IMP cyclohydrolase | 5-Formamido-1-(5-phospho-D-ribosyl)imidazole-4-carboxamide → H2O + IMP | cytosol | 3.5.4.10 | WP_028893283.1 | -
KARA1i: Acetohydroxy acid isomeroreductase | (S)-2-Acetolactate + H+ + NADPH → (R)-2,3-Dihydroxy-3-methylbutanoate + NADP+ | cytosol | 1.1.1.86 | WP_028895424.1 | -
CPPPGOAN2_1: Oxygen Independent coproporphyrinogen-III oxidase | 2 S-Adenosyl-L-methionine + Coproporphyrinogen III + 2 NADPH + 2 Ferredoxin (oxidized form 4:2) → 2 CO2 + 2 5'-Deoxyadenosine + 2 H+ + 2 L-Methionine + 2 NADP+ + Protoporphyrinogen IX + 2 Ferredoxin (reduced form 4:2) | cytosol | - | WP_051409273.1 | -
FRNDPR2r_1: Ferredoxin : nadp reductase | H+ + NADH + 2 NADP+ + Ferredoxin (reduced form 4:2) → NAD+ + 2 NADPH + Ferredoxin (oxidized form 4:2) | cytosol | - | WP_028895697.1 | -
CYSTL_1: Cystathionine b lyase | H2O + L Cystathionine → L-Homocysteine + Ammonium + Pyruvate | cytosol | - | WP_028893539.1 | -
CYSTS_2: Cystathionine b synthase | L-Homocysteine + L-Serine → H2O + L Cystathionine | cytosol | - | - | -

Genes: WP_038003216.1, WP_051409273.1, WP_028895742.1, WP_028893539.1, WP_028894053.1, WP_028895697.1, WP_028894278.1, WP_028893283.1, WP_028895424.1